# Methane metabolism - Selenomonas dianae
KEGG pathway sdia00680
Organism: Selenomonas dianae (Prokaryotes > Bacteria > other Bacillota > Selenomonas)
Projected from a reference pathway through KEGG orthologs, so not all of it need apply to this organism.
Class: Metabolism > Energy metabolism

Formaldehyde assimilation, serine pathway (module M00346, partly present)
(1) Glycine => L-Serine. 5,10-Methylenetetrahydrofolate + Glycine + H2O <=> Tetrahydrofolate + L-Serine (R00945, EC 2.1.2.1). Catalysed by glycine hydroxymethyltransferase: QU667_00365, QU667_00370, glyA (QU667_07705).
(2) L-Serine => Hydroxypyruvate. Reaction R00588. No gene is listed for this step.
(3) Hydroxypyruvate => D-Glycerate. D-Glycerate + NAD+ <=> Hydroxypyruvate + NADH + H+ (R01388, EC 1.1.1.29). Catalysed by glycerate dehydrogenase: QU667_00455.
(4) D-Glycerate => 2-Phospho-D-glycerate. D-Glycerate + ATP <=> 2-Phospho-D-glycerate + ADP (R08572, EC 2.7.1.165). Catalysed by glycerate 2-kinase: QU667_00475.
(5) 2-Phospho-D-glycerate <=> Phosphoenolpyruvate. 2-Phospho-D-glycerate <=> Phosphoenolpyruvate + H2O (R00658, EC 4.2.1.11). Catalysed by enolase 1/2/3: eno (QU667_02670).
(6) Phosphoenolpyruvate => Oxaloacetate. Reaction R00345. No gene is listed for this step.
(7) Oxaloacetate => (S)-Malate. (S)-Malate + NAD+ <=> Oxaloacetate + NADH + H+ (R00342, EC 1.1.1.37). Catalysed by malate dehydrogenase: QU667_06415.
(8) (S)-Malate => L-Malyl-CoA. Reaction R01256. No gene is listed for this step.
(9) L-Malyl-CoA => Glyoxylate. Reaction R00473. No gene is listed for this step.
(10) Glyoxylate => Glycine. Reaction R00588. No gene is listed for this step.

Serine biosynthesis, glycerate-3P => serine (module M00020, partly present)
(1) 3-Phospho-D-glycerate => 3-Phosphonooxypyruvate. 3-Phospho-D-glycerate + NAD+ <=> 3-Phosphonooxypyruvate + NADH + H+ (R01513, EC 1.1.1.95). Catalysed by D-3-phosphoglycerate dehydrogenase / 2-oxoglutarate reductase: serA (QU667_08270).
(2) 3-Phosphonooxypyruvate => O-Phospho-L-serine. O-Phospho-L-serine + 2-Oxoglutarate <=> 3-Phosphonooxypyruvate + L-Glutamate (R04173, EC 2.6.1.52). Catalysed by phosphoserine aminotransferase: serC (QU667_10665).
(3) O-Phospho-L-serine => L-Serine. Reaction R00582. No gene is listed for this step.

Formaldehyde assimilation, ribulose monophosphate pathway (module M00345, partly present)
(1) D-Ribulose 5-phosphate + Formaldehyde => D-arabino-Hex-3-ulose 6-phosphate. Reaction R05338. No gene is listed for this step.
(2) D-arabino-Hex-3-ulose 6-phosphate => D-Fructose 6-phosphate. Reaction R05339. No gene is listed for this step.
(3) D-Fructose 6-phosphate => D-Fructose 1,6-bisphosphate. ATP + D-Fructose 6-phosphate <=> ADP + D-Fructose 1,6-bisphosphate (R00756, EC 2.7.1.11). Catalysed by 6-phosphofructokinase 1: pfkA (QU667_01565), pfkA (QU667_11455); ATP-dependent phosphofructokinase / diphosphate-dependent phosphofructokinase: pfp (QU667_03020).
(4) D-Fructose 1,6-bisphosphate <=> D-Glyceraldehyde 3-phosphate. D-Fructose 1,6-bisphosphate <=> Glycerone phosphate + D-Glyceraldehyde 3-phosphate (R01068, EC 4.1.2.13). Catalysed by fructose-bisphosphate aldolase, class I: QU667_01235; fructose-bisphosphate aldolase, class II: fba (QU667_05410).

Further reactions
* (2R)-3-Sulfolactate => 3-Sulfopyruvate. (2R)-3-Sulfolactate + NAD+ <=> 3-Sulfopyruvate + NADH + H+ (R07136, EC 1.1.1.37). Catalysed by malate dehydrogenase: QU667_06415.
* D-Fructose 1,6-bisphosphate => D-Fructose 6-phosphate. D-Fructose 1,6-bisphosphate + H2O <=> D-Fructose 6-phosphate + Orthophosphate (R00762, EC 3.1.3.11). Catalysed by fructose-1,6-bisphosphatase III: QU667_07850.
* L-Serine => 5,10-Methylenetetrahydromethanopterin. L-Serine + 5,6,7,8-Tetrahydromethanopterin <=> 5,10-Methylenetetrahydromethanopterin + Glycine + H2O (R09099, EC 2.1.2.1). Catalysed by glycine hydroxymethyltransferase: QU667_00365, QU667_00370, glyA.
* 2-Phospho-D-glycerate <=> 3-Phospho-D-glycerate (R01518, EC 5.4.2.12). Catalysed by 2,3-bisphosphoglycerate-independent phosphoglycerate mutase: gpmI (QU667_02545).
* Formate => CO2. Formate + NAD+ <=> H+ + CO2 + NADH (R00519, EC 1.17.1.9). Catalysed by formate dehydrogenase major subunit: fdnG (QU667_01880); formate dehydrogenase iron-sulfur subunit: QU667_01890; formate dehydrogenase subunit gamma: QU667_01895.
